Clusters of the STRING functional association network
Organism: Panicum hallii var. hallii
Each line gives the genes, then the name.

GQ55_9G010200, GQ55_9G010400, GQ55_4G107200, GQ55_4G191900, GQ55_1G232500 -> Response to insect, and Cyanoamino acid metabolism
GQ55_9G040700, GQ55_9G127000, GQ55_9G134600, GQ55_9G232700, GQ55_9G245400, GQ55_9G359500, GQ55_9G389300, GQ55_9G416800, GQ55_9G469800, GQ55_9G565900, GQ55_9G637900, GQ55_8G003200, GQ55_8G178200, GQ55_7G131100, GQ55_7G295500, GQ55_7G296700, GQ55_7G341900, GQ55_6G040400, GQ55_6G106600, GQ55_6G171000, GQ55_6G193800, GQ55_6G235900, GQ55_6G270000, GQ55_5G042400, GQ55_5G133100, GQ55_5G267400, GQ55_5G276100, GQ55_5G300000, GQ55_5G365600, GQ55_5G470700, GQ55_4G354500, GQ55_3G095200, GQ55_3G101600, GQ55_3G102600, GQ55_3G197000, GQ55_3G215600, GQ55_3G238900, GQ55_3G289200, GQ55_3G335700, GQ55_3G362300, GQ55_3G377900, GQ55_3G396500, GQ55_3G410300, GQ55_3G446400, GQ55_3G481800, GQ55_3G487500, GQ55_2G061500, GQ55_2G346900, GQ55_2G393000, GQ55_1G056500, GQ55_1G140100, GQ55_1G147100, GQ55_1G147200, GQ55_1G151700, GQ55_1G225800, GQ55_1G222600, GQ55_1G222500, GQ55_1G322700, GQ55_1G369600, GQ55_1G396100 -> Mixed, incl. Domain of unknown function DUF4371, and Fasciclin domain
GQ55_9G040700, GQ55_9G127000, GQ55_9G134600, GQ55_9G232700, GQ55_9G245400, GQ55_9G359500, GQ55_9G389300, GQ55_9G416800, GQ55_9G565900, GQ55_9G637900, GQ55_8G178200, GQ55_7G131100, GQ55_7G295500, GQ55_7G296700, GQ55_7G341900, GQ55_6G040400, GQ55_6G106600, GQ55_6G171000, GQ55_6G193800, GQ55_6G235900, GQ55_6G270000, GQ55_5G042400, GQ55_5G133100, GQ55_5G276100, GQ55_5G300000, GQ55_5G365600, GQ55_4G354500, GQ55_3G095200, GQ55_3G101600, GQ55_3G197000, GQ55_3G215600, GQ55_3G238900, GQ55_3G289200, GQ55_3G335700, GQ55_3G362300, GQ55_3G377900, GQ55_3G396500, GQ55_3G410300, GQ55_3G446400, GQ55_3G481800, GQ55_3G487500, GQ55_2G061500, GQ55_2G346900, GQ55_1G056500, GQ55_1G140100, GQ55_1G147100, GQ55_1G147200, GQ55_1G151700, GQ55_1G222500, GQ55_1G322700, GQ55_1G369600 -> Mixed, incl. Domain of unknown function DUF4371, and Glucose/Sorbosone dehydrogenase
GQ55_9G019500, GQ55_9G096300, GQ55_9G184200, GQ55_8G024500, GQ55_8G258900, GQ55_7G041500, GQ55_7G153500, GQ55_4G157900, GQ55_4G167700, GQ55_4G168900, GQ55_3G023000, GQ55_3G298700, GQ55_3G298400, GQ55_3G298600, GQ55_3G380700, GQ55_2G199600, GQ55_1G036300 -> Mixed, incl. Photorespiration, and RuBisCO
GQ55_4G157900, GQ55_4G167700, GQ55_4G168900, GQ55_3G298400, GQ55_3G380700, GQ55_1G036300 -> Ribulose bisphosphate carboxylase, large chain, active site, and Photorespiration
GQ55_9G040700, GQ55_9G127000, GQ55_9G134600, GQ55_9G232700, GQ55_9G245400, GQ55_9G359500, GQ55_9G389300, GQ55_9G416800, GQ55_9G565900, GQ55_9G637900, GQ55_8G178200, GQ55_7G131100, GQ55_7G295500, GQ55_7G296700, GQ55_7G341900, GQ55_6G106600, GQ55_6G171000, GQ55_6G193800, GQ55_6G235900, GQ55_5G042400, GQ55_5G133100, GQ55_5G276100, GQ55_5G300000, GQ55_5G365600, GQ55_4G354500, GQ55_3G095200, GQ55_3G101600, GQ55_3G215600, GQ55_3G238900, GQ55_3G289200, GQ55_3G335700, GQ55_3G377900, GQ55_3G396500, GQ55_3G410300, GQ55_3G446400, GQ55_3G481800, GQ55_3G487500, GQ55_2G061500, GQ55_1G056500, GQ55_1G140100, GQ55_1G147100, GQ55_1G147200, GQ55_1G151700, GQ55_1G222500, GQ55_1G322700, GQ55_1G369600 -> Mixed, incl. Domain of unknown function DUF4371, and Glucose/Sorbosone dehydrogenase
GQ55_9G019500, GQ55_9G184200, GQ55_8G024500, GQ55_7G041500, GQ55_3G023000 -> Electron transfer flavoprotein domain, and Saccharopine dehydrogenase, NADP binding domain
GQ55_9G249200, GQ55_9G304800, GQ55_9G540200, GQ55_9G577700, GQ55_9G610100, GQ55_7G279500, GQ55_7G313600, GQ55_6G059300, GQ55_6G069200, GQ55_6G205600, GQ55_6G251600, GQ55_5G004700, GQ55_5G085400, GQ55_5G147700, GQ55_5G167400, GQ55_5G190900, GQ55_5G191100, GQ55_5G191000, GQ55_5G359900, GQ55_5G423300, GQ55_5G425800, GQ55_5G438700, GQ55_4G004900, GQ55_4G045700, GQ55_4G061100, GQ55_4G068600, GQ55_4G074600, GQ55_4G250200, GQ55_4G325400, GQ55_3G050500, GQ55_3G155300, GQ55_3G184900, GQ55_3G269900, GQ55_3G344600, GQ55_3G356000, GQ55_3G470700, GQ55_3G481500, GQ55_3G483600, GQ55_2G206500, GQ55_2G304300, GQ55_2G319600, GQ55_2G350100, GQ55_2G389900, GQ55_2G390000, GQ55_2G412600, GQ55_2G442000, GQ55_1G064100, GQ55_1G271200, GQ55_1G333900, GQ55_1G362900, GQ55_1G372700, GQ55_1G373600, GQ55_1G422400, GQ55_1G447600 -> Prenyltransferase activity, and Cholesterol biosynthesis
GQ55_9G249200, GQ55_9G304800, GQ55_9G540200, GQ55_9G577700, GQ55_7G279500, GQ55_7G313600, GQ55_6G059300, GQ55_6G069200, GQ55_6G251600, GQ55_5G004700, GQ55_5G085400, GQ55_5G147700, GQ55_5G167400, GQ55_5G190900, GQ55_5G191100, GQ55_5G191000, GQ55_5G359900, GQ55_5G423300, GQ55_5G425800, GQ55_5G438700, GQ55_4G004900, GQ55_4G045700, GQ55_4G061100, GQ55_4G068600, GQ55_4G250200, GQ55_4G325400, GQ55_3G050500, GQ55_3G155300, GQ55_3G184900, GQ55_3G269900, GQ55_3G344600, GQ55_3G356000, GQ55_3G470700, GQ55_3G481500, GQ55_3G483600, GQ55_2G206500, GQ55_2G304300, GQ55_2G319600, GQ55_2G350100, GQ55_2G389900, GQ55_2G390000, GQ55_2G412600, GQ55_1G271200, GQ55_1G333900, GQ55_1G362900, GQ55_1G373600, GQ55_1G422400, GQ55_1G447600 -> Prenyltransferase activity, and Cholesterol biosynthesis
GQ55_9G040700, GQ55_9G127000, GQ55_9G134600, GQ55_9G232700, GQ55_9G245400, GQ55_9G359500, GQ55_9G389300, GQ55_9G416800, GQ55_9G565900, GQ55_8G178200, GQ55_7G131100, GQ55_7G295500, GQ55_7G341900, GQ55_6G106600, GQ55_6G171000, GQ55_6G193800, GQ55_6G235900, GQ55_5G042400, GQ55_5G133100, GQ55_5G276100, GQ55_5G300000, GQ55_4G354500, GQ55_3G095200, GQ55_3G101600, GQ55_3G215600, GQ55_3G238900, GQ55_3G289200, GQ55_3G335700, GQ55_3G377900, GQ55_3G396500, GQ55_3G410300, GQ55_3G446400, GQ55_3G481800, GQ55_3G487500, GQ55_1G056500, GQ55_1G147100, GQ55_1G147200, GQ55_1G151700, GQ55_1G222500, GQ55_1G322700, GQ55_1G369600 -> Mixed, incl. Domain of unknown function DUF4371, and Glucose/Sorbosone dehydrogenase
GQ55_9G249200, GQ55_9G304800, GQ55_9G577700, GQ55_7G313600, GQ55_6G059300, GQ55_6G069200, GQ55_5G004700, GQ55_5G147700, GQ55_5G167400, GQ55_5G190900, GQ55_5G191100, GQ55_5G191000, GQ55_5G423300, GQ55_5G425800, GQ55_5G438700, GQ55_4G004900, GQ55_4G045700, GQ55_4G061100, GQ55_4G068600, GQ55_4G250200, GQ55_4G325400, GQ55_3G050500, GQ55_3G155300, GQ55_3G184900, GQ55_3G269900, GQ55_3G344600, GQ55_3G356000, GQ55_3G470700, GQ55_3G481500, GQ55_3G483600, GQ55_2G206500, GQ55_2G319600, GQ55_2G350100, GQ55_2G389900, GQ55_2G390000, GQ55_2G412600, GQ55_1G271200, GQ55_1G333900, GQ55_1G373600, GQ55_1G447600 -> Prenyltransferase activity, and Isopentenyl-diphosphate delta-isomerase, type 1
GQ55_9G249200, GQ55_9G577700, GQ55_7G313600, GQ55_6G059300, GQ55_5G004700, GQ55_5G147700, GQ55_5G167400, GQ55_5G190900, GQ55_5G191100, GQ55_5G191000, GQ55_5G423300, GQ55_5G425800, GQ55_5G438700, GQ55_4G004900, GQ55_4G045700, GQ55_4G061100, GQ55_4G068600, GQ55_4G325400, GQ55_3G050500, GQ55_3G155300, GQ55_3G184900, GQ55_3G269900, GQ55_3G344600, GQ55_3G356000, GQ55_3G470700, GQ55_3G481500, GQ55_3G483600, GQ55_2G319600, GQ55_2G350100, GQ55_2G389900, GQ55_2G390000, GQ55_2G412600, GQ55_1G271200, GQ55_1G333900, GQ55_1G373600 -> Prenyltransferase activity, and Isopentenyl-diphosphate delta-isomerase, type 1
GQ55_9G577700, GQ55_7G313600, GQ55_6G059300, GQ55_5G147700, GQ55_5G167400, GQ55_5G190900, GQ55_5G191000, GQ55_5G425800, GQ55_5G438700, GQ55_4G045700, GQ55_4G325400, GQ55_3G050500, GQ55_3G184900, GQ55_3G269900, GQ55_3G470700, GQ55_2G319600, GQ55_2G350100, GQ55_2G389900, GQ55_2G390000, GQ55_2G412600, GQ55_1G333900 -> Polyprenyl synthetase, and Decaprenyl diphosphate synthase-like superfamily
GQ55_9G577700, GQ55_5G167400, GQ55_5G191000, GQ55_5G425800, GQ55_5G438700, GQ55_4G325400, GQ55_3G050500, GQ55_2G319600, GQ55_2G350100, GQ55_2G412600, GQ55_1G333900 -> Mixed, incl. Decaprenyl diphosphate synthase-like superfamily, and Protein farnesylation
GQ55_5G167400, GQ55_5G438700, GQ55_2G319600, GQ55_2G350100, GQ55_2G412600, GQ55_1G333900 -> Protein farnesylation, and Geranylgeranyl diphosphate metabolic process
GQ55_9G040700, GQ55_9G134600, GQ55_9G232700, GQ55_9G245400, GQ55_9G359500, GQ55_9G389300, GQ55_9G416800, GQ55_9G565900, GQ55_8G178200, GQ55_7G131100, GQ55_7G295500, GQ55_6G106600, GQ55_6G171000, GQ55_6G193800, GQ55_6G235900, GQ55_5G042400, GQ55_5G276100, GQ55_4G354500, GQ55_3G095200, GQ55_3G101600, GQ55_3G215600, GQ55_3G238900, GQ55_3G289200, GQ55_3G335700, GQ55_3G377900, GQ55_3G396500, GQ55_3G410300, GQ55_3G446400, GQ55_3G481800, GQ55_3G487500, GQ55_1G056500, GQ55_1G147100, GQ55_1G147200, GQ55_1G151700, GQ55_1G222500, GQ55_1G369600 -> Mixed, incl. Domain of unknown function DUF4371, and ESC/E(Z) complex
GQ55_7G313600, GQ55_6G059300, GQ55_4G045700, GQ55_3G184900, GQ55_3G269900, GQ55_3G470700, GQ55_2G390000 -> Polyprenyl synthetase, and Isopentenyl-diphosphate delta-isomerase, type 1
GQ55_9G134600, GQ55_9G232700, GQ55_9G245400, GQ55_9G359500, GQ55_9G389300, GQ55_9G416800, GQ55_9G565900, GQ55_8G178200, GQ55_7G295500, GQ55_6G106600, GQ55_6G171000, GQ55_6G235900, GQ55_5G042400, GQ55_5G276100, GQ55_4G354500, GQ55_3G095200, GQ55_3G101600, GQ55_3G238900, GQ55_3G396500, GQ55_3G410300, GQ55_3G446400, GQ55_3G481800, GQ55_3G487500, GQ55_1G056500, GQ55_1G147100, GQ55_1G147200, GQ55_1G151700, GQ55_1G222500, GQ55_1G369600 -> Mixed, incl. Domain of unknown function DUF4371, and ESC/E(Z) complex
GQ55_9G249200, GQ55_5G423300, GQ55_4G004900, GQ55_4G061100, GQ55_4G068600, GQ55_3G155300, GQ55_3G344600, GQ55_3G481500, GQ55_1G271200, GQ55_1G373600 -> Vitamin E metabolic process, and Polyprenyl synthetase, conserved site
GQ55_5G423300, GQ55_4G061100, GQ55_4G068600, GQ55_3G344600, GQ55_1G373600 -> Geranylgeranyl reductase family, and Homogentisate solanesyltransferase AtHST-like
GQ55_9G134600, GQ55_9G232700, GQ55_9G245400, GQ55_9G359500, GQ55_9G389300, GQ55_9G565900, GQ55_8G178200, GQ55_7G295500, GQ55_6G171000, GQ55_5G042400, GQ55_5G276100, GQ55_4G354500, GQ55_3G095200, GQ55_3G396500, GQ55_3G410300, GQ55_3G446400, GQ55_3G487500, GQ55_1G056500, GQ55_1G147100, GQ55_1G147200, GQ55_1G222500, GQ55_1G369600 -> Mixed, incl. Domain of unknown function DUF4371, and Fasciclin domain
GQ55_9G134600, GQ55_9G232700, GQ55_9G389300, GQ55_9G565900, GQ55_8G178200, GQ55_7G295500, GQ55_6G171000, GQ55_5G042400, GQ55_5G276100, GQ55_3G095200, GQ55_3G396500, GQ55_3G410300, GQ55_3G487500, GQ55_1G147100, GQ55_1G147200, GQ55_1G222500, GQ55_1G369600 -> Mixed, incl. Domain of unknown function DUF4371, and Glucose/Sorbosone dehydrogenase
GQ55_9G304800, GQ55_6G069200, GQ55_4G250200, GQ55_2G206500, GQ55_1G447600 -> Mixed, incl. 4-hydroxybenzoate polyprenyltransferase-like, and Tail specific protease
GQ55_9G540200, GQ55_6G251600, GQ55_5G359900, GQ55_2G304300, GQ55_1G362900, GQ55_1G422400 -> Hydroxymethylglutaryl-coenzyme A reductase, and Isopentenyl diphosphate biosynthetic process, mevalonate pathway
GQ55_9G232700, GQ55_9G389300, GQ55_9G565900, GQ55_8G178200, GQ55_5G042400, GQ55_5G276100, GQ55_3G095200, GQ55_3G396500, GQ55_3G410300, GQ55_1G147100, GQ55_1G222500, GQ55_1G369600 -> Mixed, incl. Domain of unknown function (DUF4371), and Zinc finger in transposases and transcription factors
GQ55_9G389300, GQ55_9G565900, GQ55_5G042400, GQ55_3G095200, GQ55_3G396500, GQ55_1G147100 -> Mixed, incl. SAM-dependent methyltransferase DRM, and ESC/E(Z) complex
GQ55_9G015400, GQ55_9G098100, GQ55_9G411000, GQ55_9G588300, GQ55_9G634000, GQ55_8G104400, GQ55_8G209200, GQ55_8G215100, GQ55_7G109500, GQ55_7G161000, GQ55_7G236400, GQ55_6G199700, GQ55_5G064900, GQ55_5G124400, GQ55_5G161900, GQ55_5G162000, GQ55_5G270100, GQ55_5G446800, GQ55_4G005200, GQ55_4G342500, GQ55_3G272900, GQ55_3G389500, GQ55_3G478900, GQ55_3G488600, GQ55_2G056700, GQ55_2G064600, GQ55_2G219900, GQ55_2G219800, GQ55_1G066200, GQ55_1G290500, GQ55_1G340400, GQ55_1G438600 -> Carotene metabolic process, and Isopentenyl diphosphate biosynthetic process, methylerythritol 4-phosphate pathway
GQ55_9G015400, GQ55_9G411000, GQ55_9G588300, GQ55_9G634000, GQ55_8G104400, GQ55_8G209200, GQ55_8G215100, GQ55_7G109500, GQ55_7G161000, GQ55_7G236400, GQ55_5G161900, GQ55_5G162000, GQ55_5G270100, GQ55_4G005200, GQ55_3G389500, GQ55_3G478900, GQ55_3G488600, GQ55_2G064600, GQ55_1G066200, GQ55_1G438600 -> Carotene metabolic process, and Prolycopene isomerase-like
GQ55_9G015400, GQ55_9G411000, GQ55_9G588300, GQ55_9G634000, GQ55_8G209200, GQ55_7G109500, GQ55_7G161000, GQ55_5G270100, GQ55_4G005200, GQ55_3G389500, GQ55_3G478900, GQ55_2G064600, GQ55_1G066200, GQ55_1G438600 -> Mixed, incl. Carotene biosynthetic process, and Prolycopene isomerase-like
GQ55_9G015400, GQ55_9G588300, GQ55_8G209200, GQ55_5G270100, GQ55_4G005200, GQ55_3G389500, GQ55_3G478900, GQ55_2G064600 -> Carotene biosynthetic process, and Prolycopene isomerase-like
GQ55_9G634000, GQ55_7G109500, GQ55_7G161000, GQ55_1G066200, GQ55_1G438600 -> Xanthophyll biosynthetic process
GQ55_8G104400, GQ55_8G215100, GQ55_7G236400, GQ55_5G161900, GQ55_5G162000 -> Strigolactone metabolic process, and Terpene catabolic process
GQ55_9G098100, GQ55_5G064900, GQ55_5G124400, GQ55_5G446800, GQ55_1G290500, GQ55_1G340400 -> Isopentenyl diphosphate biosynthetic process, methylerythritol 4-phosphate pathway
GQ55_9G037700, GQ55_9G037800, GQ55_9G148200, GQ55_7G027100, GQ55_7G160300, GQ55_5G462500, GQ55_4G052000, GQ55_2G028000, GQ55_2G033700, GQ55_2G094000, GQ55_2G420500, GQ55_1G355700 -> Abscisic acid biosynthetic process
GQ55_9G037700, GQ55_9G037800, GQ55_2G028000, GQ55_2G033700, GQ55_2G094000, GQ55_2G420500, GQ55_1G355700 -> Abscisic acid biosynthetic process
COQ6, COQ3, GQ55_9G123800, GQ55_9G187800, GQ55_9G447900, GQ55_9G468500, COQ5, GQ55_8G167400, GQ55_8G200400, GQ55_7G127800, GQ55_7G328600, GQ55_6G181500, GQ55_5G052000, GQ55_5G053100, GQ55_5G140900, GQ55_5G387700, GQ55_4G025300, GQ55_4G069600, GQ55_4G084400, GQ55_4G110300, GQ55_4G249700, GQ55_4G250000, COQ3-2, GQ55_3G473000, GQ55_2G116000, GQ55_2G140300, GQ55_2G188300, GQ55_2G226500, GQ55_2G396200, GQ55_2G410000, GQ55_1G063700, GQ55_1G266000, GQ55_1G273800, GQ55_1G292600, GQ55_1G354500, GQ55_1G429100 -> Ubiquinone metabolic process, and ABC1 atypical kinase-like domain
COQ6, COQ3, GQ55_9G123800, GQ55_9G187800, GQ55_9G447900, GQ55_9G468500, COQ5, GQ55_8G167400, GQ55_8G200400, GQ55_7G127800, GQ55_7G328600, GQ55_5G052000, GQ55_5G053100, GQ55_5G140900, GQ55_5G387700, GQ55_4G025300, GQ55_4G069600, GQ55_4G249700, GQ55_4G250000, COQ3-2, GQ55_2G116000, GQ55_2G140300, GQ55_2G188300, GQ55_2G226500, GQ55_2G396200, GQ55_1G063700, GQ55_1G266000, GQ55_1G273800, GQ55_1G429100 -> Ubiquinone metabolic process, and ABC1 atypical kinase-like domain
COQ6, COQ3, GQ55_9G123800, GQ55_9G187800, GQ55_9G447900, COQ5, GQ55_8G200400, GQ55_7G328600, GQ55_5G052000, GQ55_5G053100, GQ55_5G387700, GQ55_4G025300, GQ55_4G069600, GQ55_4G249700, GQ55_4G250000, COQ3-2, GQ55_2G116000, GQ55_2G188300, GQ55_2G226500, GQ55_2G396200, GQ55_1G273800, GQ55_1G429100 -> Ubiquinone metabolic process, and ABC1 atypical kinase-like domain
COQ6, COQ3, GQ55_9G123800, GQ55_9G187800, GQ55_9G447900, COQ5, GQ55_7G328600, GQ55_5G053100, GQ55_5G387700, GQ55_4G069600, GQ55_4G249700, GQ55_4G250000, COQ3-2, GQ55_2G226500, GQ55_2G396200, GQ55_1G273800, GQ55_1G429100 -> Ubiquinone metabolic process, and ABC1 atypical kinase-like domain
COQ6, COQ3, GQ55_9G187800, GQ55_9G447900, COQ5, GQ55_7G328600, GQ55_5G053100, GQ55_5G387700, GQ55_4G249700, GQ55_4G250000, COQ3-2, GQ55_2G226500 -> Ubiquinone biosynthesis, and Ubiquinone metabolic process
